Propanoate degradation in Ideonella dechloratans

Class: Organic acid metabolism. Proteins placed by automatic annotation (unreviewed entries).

Member: aconitate hydratase (EC 4.2.1.3); 2-methylisocitrate dehydratase (EC 4.2.1.99). Genes: acnB (F7Q92_01835, A0A643FHG0)
  citrate = D-threo-isocitrate [RHEA:10336]
  (2S,3R)-3-hydroxybutane-1,2,3-tricarboxylate = 2-methyl-cis-aconitate + H2O [RHEA:17941]
